Viral life cycle - HIV-1 - Comamonas terrigena
KEGG pathway ctez03250
Organism: Comamonas terrigena (Prokaryotes > Bacteria > Betaproteobacteria > Comamonas)
Genes are placed on KEGG's reference pathway by orthology. The organism may not use every step.
Only part of this genome's gene assignments is listed here.
Class: Genetic Information Processing > Information processing in viruses

## Genes
ppiB_2 (CT3_12990): peptidyl-prolyl cis-trans isomerase A (cyclophilin A) [K03767; EC 5.2.1.8]
